Pathway: Calcium signaling pathway - Mesocricetus auratus (golden hamster)
KEGG pathway maua04020
Organism: Mesocricetus auratus (golden hamster) (Eukaryotes > Animals > Mammals > Rodents)
Derived from the reference map by orthology, which does not show that the pathway is active here.
Class: Environmental Information Processing > Signal transduction

Ca2+ that enters the cell from the outside is a principal source of signal Ca2+. Entry of Ca2+ is driven by the presence of a large electrochemical gradient across the plasma membrane. Cells use this external source of signal Ca2+ by activating various entry channels with widely different properties. The voltage-operated channels (VOCs) are found in excitable cells and generate the rapid Ca2+ fluxes that control fast cellular processes. There are many other Ca2+-entry channels, such as the receptor-operated channels (ROCs), for example the NMDA (N-methyl-D-aspartate) receptors (NMDARs) that respond to glutamate. There also are second-messenger-operated channels (SMOCs) and store-operated channels (SOCs). The other principal source of Ca2+ for signalling is the internal stores that are located primarily in the endoplasmic/sarcoplasmic reticulum (ER/SR), in which inositol-1,4,5-trisphosphate receptors (IP3Rs) or ryanodine receptors (RYRs) regulate the release of Ca2+. The principal activator of these channels is Ca2+ itself and this process of Ca2+-induced Ca2+ release is central to the mechanism of Ca2+ signalling. Various second messengers or modulators also control the release of Ca2+. IP3, which is generated by pathways using different isoforms of phospholipase C (PLCbeta, delta, epsilon, gamma and zeta), regulates the IP3Rs. Cyclic ADP-ribose (cADPR) releases Ca2+ via RYRs. Nicotinic acid adenine dinucleotide phosphate (NAADP) may activate a distinct Ca2+ release mechanism on separate acidic Ca2+ stores. Ca2+ release via the NAADP-sensitive mechanism may also feedback onto either RYRs or IP3Rs. cADPR and NAADP are generated by CD38. This enzyme might be sensitive to the cellular metabolism, as ATP and NADH inhibit it. The influx of Ca2+ from the environment or release from internal stores causes a very rapid and dramatic increase in cytoplasmic calcium concentration, which has been widely exploited for signal transduction. Some proteins, such as troponin C (TnC) involved in muscle contraction, directly bind to and sense Ca2+. However, in other cases Ca2+ is sensed through intermediate calcium sensors such as calmodulin (CALM).

[Interactions and regulation (reference wiring, genes placed by orthology)]
- Slc8a1/Slc8a2/Slc8a3 is linked to Sodium cation and Calcium cation (relation type not given).
- Calcium cation is linked to Plcd3/Plcd1/Plcd4 and Mcu (relation type not given).
- Plcd3/Plcd1/Plcd4 is linked to Itpr1/Itpr2/Itpr3 via D-myo-Inositol 1,4,5-trisphosphate.
- Plcd3/Plcd1/Plcd4 is linked to Prkca/Prkcb/Prkcg via Diacylglycerol.
- Itpr1/Itpr2/Itpr3 is linked to Calcium cation (relation type not given).
- Prkca/Prkcb/Prkcg is linked to Calcium cation (relation type not given).
- Chrm1 group (Chrm1, Chrm3, Chrm5, Adrb1, Adrb2, Adrb3, Drd1, Hrh2, Htr4, Htr5a, Htr6, Htr7, Adora2a, Adora2b, Drd5, 101835411 [HTR5]) activates Gnas/Gnal/101834284 [GNAS].
- Gnas/Gnal/101834284 [GNAS] activates Adcy1 group (Adcy1, Adcy2, Adcy3, Adcy4, Adcy7, Adcy8, Adcy9).
- Adcy1 group is linked to Prkaca/Prkacb via 3',5'-Cyclic AMP.
- Prkaca/Prkacb inhibits Pln by phosphorylation.
- Pln inhibits Atp2a1/Atp2a3/Atp2a2.
- Atp2a1/Atp2a3/Atp2a2 is linked to Calcium cation (relation type not given).
- Atp2b2 group (Atp2b2, Atp2b4, Atp2b1, Atp2b3, 121136402 [ATP2B], 121138665 [ATP2B]) is linked to Calcium cation (relation type not given).
- Stim1/Stim2 activates Orai1/Orai2/Orai3.
- Orai1/Orai2/Orai3 is linked to Calcium cation (relation type not given).
- Sln group (Sln, Mrln, Arln, Erln) inhibits Atp2a1/Atp2a3/Atp2a2.
- The complex of Vdac1/Vdac2/Vdac3 + Ppif + Slc25a4 group (Slc25a4, Slc25a31, Slc25a5, 106021192 [SLC25A4S], 121134132 [SLC25A4S], 121134224 [SLC25A4S], 121140901 [SLC25A4S]) is linked to Calcium cation (relation type not given).
- Tnnc1/Tnnc2 is linked to Calcium cation (relation type not given).
- Cacna1c group (Cacna1c, Cacna1d, Cacna1f, Cacna1s) is linked to Calcium cation (relation type not given).
- Cacna1c group activates Ryr1/Ryr2/Ryr3.
- Ryr1/Ryr2/Ryr3 is linked to Calcium cation (relation type not given).
- Cacna1a/Cacna1b/Cacna1e is linked to Calcium cation (relation type not given).
- Cacna1g/Cacna1h/Cacna1i is linked to Calcium cation (relation type not given).
- Chrna7 group (Chrna7, Grin1, Grin2a, Grin2b, Grin2c, Grin2d, Grin3a, Grin3b, P2rx1, P2rx2, P2rx3, P2rx4, P2rx5, P2rx6, P2rx7) is linked to Calcium cation (relation type not given).
- Hrc binds Trdn.
- Hrc binds Atp2a1/Atp2a3/Atp2a2.
- Phkg2 group (Phkg2, Phkg1, Phka2, Phka1, Phkb) binds Calm3 group (Calm3, Calm1, Calm2, Calml4, Calml6, 101825969 [CALM], 101833206 [CALM], 101840179 [CALM], 101840457 [CALM], 121136988 [CALM]).
- Calm3 group activates Mylk group (Mylk, Mylk2, Mylk4, Mylk3), Pde1a/Pde1b/Pde1c and Adcy1/Adcy3/Adcy8.
- Calm3 group is linked to Calcium cation (relation type not given).
- Calm3 group binds Nos1/Nos2/Nos3.
- Ppp3cc group (Ppp3cc, Ppp3ca, Ppp3cb, Ppp3r2, Ppp3r1) binds Calm3 group.
- Ppp3cc group activates Nfatc1 group (Nfatc1, Nfatc2, Nfatc3, Nfatc4) and Tfeb by dephosphorylation.
- Camk1 group (Camk1, Camk1g, Camk1d, Camk2g, Camk2d, Camk2b, Camk2a, Camk4) binds Calm3 group.
- Egf group (Egf, Tgfa, Pdgfa, Pdgfb, Pdgfc, Pdgfd, Fgf1, Fgf2, Fgf5, Fgf9, Fgf16, Fgf7, Fgf8, Fgf18, Fgf6, Fgf17, Fgf20, Fgf4, Fgf3, Fgf10, Fgf22, Fgf19, Fgf21, Fgf23, Vegfa, Vegfb, Vegfd, Vegfc, Ngf, Hgf, Mst1, Gdnf, 106021596 [FGF]) activates Egfr group (Egfr, Erbb2, Erbb3, Erbb4, Pdgfra, Pdgfrb, Fgfr1, Fgfr2, Fgfr3, Fgfr4, Flt1, Flt4, Kdr, Ntrk1, Ntrk2, Ntrk3, Met, Mst1r, Ret).
- Egfr group activates Plcg1/Plcg2.
- Plcg1/Plcg2 is linked to Itpr1/Itpr2/Itpr3 via D-myo-Inositol 1,4,5-trisphosphate.
- Plcg1/Plcg2 is linked to Prkca/Prkcb/Prkcg via Diacylglycerol.
- F2r group (F2r, Bdkrb1, Bdkrb2, Chrm1, Chrm2, Chrm3, Adra1a, Adra1b, Adra1d, Hrh1, Htr2a, Htr2b, Htr2c, Agtr1, Grpr, Cckar, Cckbr, Cxcr4, Ednra, Ednrb, Ntsr1, Tacr1, Tacr2, Tacr3, Avpr1a, Avpr1b, Oxtr, Lhcgr, Ptger1, Ptger3, Ptgfr, Tbxa2r, Ptafr, Trhr, Ltb4r2, Cysltr1, Cysltr2, Grm1, Grm5, 101840244 [AGTR1], 101844194 [TRHR]) activates Gnaq group (Gnaq, Gna11, Gna15, 101825095 [GNA14]).
- Gnaq group activates Plcb1 group (Plcb1, Plcb3, Plcb4, Plcb2).
- Plcb1 group is linked to Itpr1/Itpr2/Itpr3 via D-myo-Inositol 1,4,5-trisphosphate.
- Plcb1 group is linked to Prkca/Prkcb/Prkcg via Diacylglycerol.
- Plce1 is linked to Itpr1/Itpr2/Itpr3 via D-myo-Inositol 1,4,5-trisphosphate.
- Plce1 is linked to Prkca/Prkcb/Prkcg via Diacylglycerol.
- Plce1 is linked to 3',5'-Cyclic AMP (relation type not given).
- Plcz1 is linked to Itpr1/Itpr2/Itpr3 via D-myo-Inositol 1,4,5-trisphosphate.
- Plcz1 is linked to Prkca/Prkcb/Prkcg via Diacylglycerol.
- Casq1/Casq2 binds the complex of Trdn + Asph + Ryr1/Ryr2/Ryr3.
- Ptk2b is linked to Calcium cation (relation type not given).
- Cd38 is linked to Ryr1/Ryr2/Ryr3 via Cyclic ADP-ribose.
- Cd38 is linked to ATP and NADH (relation type not given).
- Cd38 is linked to Tpcn1/Tpcn2 via Nicotinic acid adenine dinucleotide phosphate.
- Tpcn1/Tpcn2 is linked to Calcium cation (relation type not given).
- Sphk1/Sphk2 is linked to Sphingosine 1-phosphate (relation type not given).
- 1-Phosphatidyl-1D-myo-inositol 3,5-bisphosphate is linked to Tpcn1/Tpcn2 and Mcoln1/Mcoln2/Mcoln3 (relation type not given).
- Mcoln1/Mcoln2/Mcoln3 is linked to Calcium cation (relation type not given).
- Itpkc/Itpkb/Itpka is linked to Calcium cation (relation type not given).

[Genes]
- Pdgfra (101822506): platelet-derived growth factor receptor alpha isoform X2 [K04363; EC 2.7.10.1]
- Ptafr (101822595): platelet-activating factor receptor [K04279]
- Adcy1 (101822607): adenylate cyclase type 1 [K08041; EC 4.6.1.1]
- Grin2d (101822703): glutamate receptor ionotropic, NMDA 2D [K05212]
- Erbb2 (101822760): receptor tyrosine-protein kinase erbB-2 precursor [K05083; EC 2.7.10.1]
- Tnnc1 (101822799): troponin C, slow skeletal and cardiac muscles isoform X3 [K05865]
- Sphk1 (101822923): sphingosine kinase 1 isoform X2 [K04718; EC 2.7.1.91]
- Vegfd (101823025): vascular endothelial growth factor D isoform X3 [K05449]
- Calm3 (101823161): calmodulin-3 [K02183]
- Nfatc2 (101823473): nuclear factor of activated T-cells, cytoplasmic 2 isoform X2 [K17332]
- Nfatc3 (101823564): nuclear factor of activated T-cells, cytoplasmic 3 isoform X1 [K17333]
- Fgf1 (101823630): fibroblast growth factor 1 isoform X1 [K18496]
- Nos2 (101823656): nitric oxide synthase, inducible [K13241; EC 1.14.13.39]
- Hrc (101823693): sarcoplasmic reticulum histidine-rich calcium-binding protein [K23450]
- Plcd3 (101823723): 1-phosphatidylinositol 4,5-bisphosphate phosphodiesterase delta-3 [K05857; EC 3.1.4.11]
- Mcu (101823726): calcium uniporter protein, mitochondrial isoform X1 [K20858]
- Tgfa (101823727): protransforming growth factor alpha [K08774]
- Arln (101823832): uncharacterized protein C4orf3 homolog [K26467]
- Slc8a1 (101823918): sodium/calcium exchanger 1 isoform X1 [K05849]
- Slc25a4 (101823968): ADP/ATP translocase 1 [K05863]
- Mcoln1 (101824034): mucolipin-1 isoform X1 [K04992]
- Itpkc (101824042): inositol-trisphosphate 3-kinase C [K00911; EC 2.7.1.127]
- Grin2a (101824116): glutamate receptor ionotropic, NMDA 2A [K05209]
- Adora2a (101824159): adenosine receptor A2a [K04266]
- Atp2a1 (101824306): sarcoplasmic/endoplasmic reticulum calcium ATPase 1 isoform X1 [K05853; EC 7.2.2.10]
- Plcg1 (101824564): LOW QUALITY PROTEIN: 1-phosphatidylinositol 4,5-bisphosphate phosphodiesterase gamma-1 [K01116; EC 3.1.4.11]
- Grin2b (101824692): glutamate receptor ionotropic, NMDA 2B [K05210]
- Prkcb (101824743): protein kinase C beta type isoform X1 [K19662; EC 2.7.11.13]
- Atp2b2 (101825024): plasma membrane calcium-transporting ATPase 2 isoform X1 [K05850; EC 7.2.2.10]
- Adrb3 (101825029): beta-3 adrenergic receptor isoform X1 [K04143]
- 101825095: guanine nucleotide-binding protein subunit alpha-14 [K04636]
- Stim1 (101825321): stromal interaction molecule 1 isoform X2 [K16059]
- Gnaq (101825355): guanine nucleotide-binding protein G(q) subunit alpha [K04634]
- Ppif (101825364): peptidyl-prolyl cis-trans isomerase F, mitochondrial [K09565; EC 5.2.1.8]
- Cd38 (101825392): ADP-ribosyl cyclase/cyclic ADP-ribose hydrolase 1 [K01242; EC 3.2.2.6, 2.4.99.20]
- Met (101825509): hepatocyte growth factor receptor [K05099; EC 2.7.10.1]
- Orai2 (101825687): protein orai-2 [K16057]
- Cacna1d (101825756): voltage-dependent L-type calcium channel subunit alpha-1D [K04851]
- 101825969: calmodulin-1-like [K02183]
- Gnal (101826012): guanine nucleotide-binding protein G(olf) subunit alpha isoform X1 [K04633]
- Grpr (101826103): gastrin-releasing peptide receptor [K04169]
- Grin2c (101826172): LOW QUALITY PROTEIN: glutamate receptor ionotropic, NMDA 2C [K05211]
- Asph (101826336): aspartyl/asparaginyl beta-hydroxylase isoform X4 [K00476; EC 1.14.11.16]
- Fgfr3 (101826351): fibroblast growth factor receptor 3 isoform X6 [K05094; EC 2.7.10.1]
- Tnnc2 (101826574): troponin C, skeletal muscle [K12042]
- Atp2b4 (101826619): plasma membrane calcium-transporting ATPase 4 isoform X1 [K05850; EC 7.2.2.10]
- Orai3 (101826669): protein orai-3 [K16058]
- Ednrb (101826701): endothelin receptor type B [K04198]
- Vdac2 (101826831): voltage-dependent anion-selective channel protein 2 [K15040]
- Nfatc4 (101826846): nuclear factor of activated T-cells, cytoplasmic 4 isoform X1 [K17334]
- Cysltr1 (101826850): cysteinyl leukotriene receptor 1 [K04322]
- Grin1 (101827090): glutamate receptor ionotropic, NMDA 1 isoform X1 [K05208]
- Adcy8 (101827170): adenylate cyclase type 8 isoform X1 [K08048; EC 4.6.1.1]
- Cckbr (101827214): gastrin/cholecystokinin type B receptor isoform X1 [K04195]
- Chrm3 (101827236): muscarinic acetylcholine receptor M3 [K04131]
- Chrm5 (101827372): muscarinic acetylcholine receptor M5 [K04133]
- Trhr (101827570): thyrotropin-releasing hormone receptor [K04282]
- Mylk (101827753): myosin light chain kinase, smooth muscle isoform X2 [K00907; EC 2.7.11.18]
- Prkcg (101828136): LOW QUALITY PROTEIN: protein kinase C gamma type [K19663; EC 2.7.11.13]
- P2rx1 (101828164): P2X purinoceptor 1 isoform X1 [K05215]
- Fgf5 (101828257): fibroblast growth factor 5 isoform X1 [K04358]
- Fgf9 (101828286): fibroblast growth factor 9 [K04358]
- Atp2a3 (101828431): sarcoplasmic/endoplasmic reticulum calcium ATPase 3 isoform X1 [K05853; EC 7.2.2.10]
- Chrm1 (101828505): muscarinic acetylcholine receptor M1 [K04129]
- Pde1a (101828595): calcium/calmodulin-dependent 3',5'-cyclic nucleotide phosphodiesterase 1A isoform X1 [K13755; EC 3.1.4.17]
- Fgf16 (101828598): fibroblast growth factor 16 [K04358]
- Fgf7 (101828703): fibroblast growth factor 7 [K04358]
- Phka2 (101828720): phosphorylase b kinase regulatory subunit alpha, liver isoform isoform X1 [K07190]
- Fgfr4 (101828736): LOW QUALITY PROTEIN: fibroblast growth factor receptor 4 [K05095; EC 2.7.10.1]
- Mcoln3 (101828749): mucolipin-3 [K04994]
- Slc8a2 (101828775): sodium/calcium exchanger 2 [K05849]
- Adra1d (101828790): alpha-1D adrenergic receptor [K04137]
- Vegfc (101828877): vascular endothelial growth factor C isoform X1 [K05449]
- Erbb3 (101828925): receptor tyrosine-protein kinase erbB-3 isoform X1 [K05084; EC 2.7.10.1]
- Phkg2 (101828949): phosphorylase b kinase gamma catalytic chain, liver/testis isoform isoform X1 [K00871; EC 2.7.11.19]
- Calm1 (101828975): calmodulin-1 [K02183]
- Plcd1 (101829109): 1-phosphatidylinositol 4,5-bisphosphate phosphodiesterase delta-1 isoform X1 [K05857; EC 3.1.4.11]
- Ryr3 (101829120): ryanodine receptor 3 isoform X1 [K04963]
- Casq2 (101829540): calsequestrin-2 isoform X1 [K23445]
- Pdgfc (101829713): platelet-derived growth factor C [K05450]
- Plcz1 (101829797): 1-phosphatidylinositol 4,5-bisphosphate phosphodiesterase zeta-1 [K05861; EC 3.1.4.11]
- Hgf (101829822): hepatocyte growth factor isoform X1 [K05460]
- Orai1 (101830091): calcium release-activated calcium channel protein 1 [K16056]
- Cacna1f (101830198): voltage-dependent L-type calcium channel subunit alpha-1F [K04853]
- Fgf8 (101830284): fibroblast growth factor 8 isoform X3 [K04358]
- Casq1 (101830350): calsequestrin-1 [K23468]
- Egf (101830366): pro-epidermal growth factor [K04357]
- Nos1 (101830457): LOW QUALITY PROTEIN: nitric oxide synthase, brain [K13240; EC 1.14.13.39]
- Camk1 (101830491): calcium/calmodulin-dependent protein kinase type 1 isoform X1 [K08794; EC 2.7.11.17]
- Camk2g (101830635): calcium/calmodulin-dependent protein kinase type II subunit gamma isoform X5 [K04515; EC 2.7.11.17]
- Adrb1 (101830640): beta-1 adrenergic receptor [K04141]
- Pde1b (101830844): calcium/calmodulin-dependent 3',5'-cyclic nucleotide phosphodiesterase 1B isoform X1 [K13755; EC 3.1.4.17]
- Plcb1 (101830949): 1-phosphatidylinositol 4,5-bisphosphate phosphodiesterase beta-1 isoform X1 [K05858; EC 3.1.4.11]
- Tacr1 (101830983): substance-P receptor [K04222]
- Grm1 (101831018): metabotropic glutamate receptor 1 isoform X1 [K04603]
- Erbb4 (101831481): receptor tyrosine-protein kinase erbB-4 isoform X1 [K05085; EC 2.7.10.1]
- Fgf18 (101831487): fibroblast growth factor 18 [K04358]
- Tfeb (101831663): LOW QUALITY PROTEIN: transcription factor EB [K15590]
- Plcg2 (101831758): 1-phosphatidylinositol 4,5-bisphosphate phosphodiesterase gamma-2 [K05859; EC 3.1.4.11]
- Plcd4 (101832098): 1-phosphatidylinositol 4,5-bisphosphate phosphodiesterase delta-4 isoform X1 [K05857; EC 3.1.4.11]
- Cysltr2 (101832100): cysteinyl leukotriene receptor 2 [K04323]
- Ednra (101832204): endothelin-1 receptor [K04197]
- Calm2 (101832379): calmodulin-2 [K02183]
- Pdgfa (101832477): platelet-derived growth factor subunit A isoform X2 [K04359]
- Htr5a (101832575): 5-hydroxytryptamine receptor 5A [K04161]
- Slc25a31 (101832622): ADP/ATP translocase 4 [K05863]
- Adora2b (101832697): adenosine receptor A2b [K04267]
- Plce1 (101832834): 1-phosphatidylinositol 4,5-bisphosphate phosphodiesterase epsilon-1 isoform X4 [K05860; EC 3.1.4.11]
- P2rx5 (101833138): P2X purinoceptor 5 isoform X1 [K05219]
- Ppp3cc (101833150): serine/threonine-protein phosphatase 2B catalytic subunit gamma isoform isoform X1 [K04348; EC 3.1.3.16]
- 101833206: calmodulin-A-like [K02183]
- Cacna1e (101833242): voltage-dependent R-type calcium channel subunit alpha-1E isoform X1 [K04852]
- Camk2d (101833285): calcium/calmodulin-dependent protein kinase type II subunit delta isoform X1 [K04515; EC 2.7.11.17]
- Vdac3 (101833472): voltage-dependent anion-selective channel protein 3 isoform X1 [K15041]
- Drd5 (101833579): D(1B) dopamine receptor [K05840]
- Camk2b (101833722): calcium/calmodulin-dependent protein kinase type II subunit beta isoform X13 [K04515; EC 2.7.11.17]
- Htr2a (101833748): 5-hydroxytryptamine receptor 2A [K04157]
- Oxtr (101833814): oxytocin receptor [K04229]
- Htr6 (101833956): 5-hydroxytryptamine receptor 6 [K04162]
- Pdgfd (101834115): platelet-derived growth factor D isoform X1 [K05450]
- 101834284: neuroendocrine secretory protein 55 [K04632]
- Ptgfr (101834313): prostaglandin F2-alpha receptor [K04262]
- Adra1a (101834375): alpha-1A adrenergic receptor isoform X1 [K04135]
- Plcb3 (101834401): 1-phosphatidylinositol 4,5-bisphosphate phosphodiesterase beta-3 isoform X1 [K05858; EC 3.1.4.11]
- Cacna1c (101834428): voltage-dependent L-type calcium channel subunit alpha-1C isoform X23 [K04850]
- Fgf2 (101834448): fibroblast growth factor 2 [K18497]
- Mst1r (101834466): macrophage-stimulating protein receptor isoform X1 [K05100; EC 2.7.10.1]
- Calml4 (101834468): calmodulin-like protein 4 [K02183]
- Grin3a (101834481): glutamate receptor ionotropic, NMDA 3A [K05213]
- Camk1g (101834500): calcium/calmodulin-dependent protein kinase type 1G isoform X2 [K08794; EC 2.7.11.17]
- Vegfb (101834505): vascular endothelial growth factor B isoform X1 [K16858]
- Agtr1 (101834569): type-1 angiotensin II receptor [K04166]
- Plcb4 (101834708): 1-phosphatidylinositol 4,5-bisphosphate phosphodiesterase beta-4 isoform X1 [K05858; EC 3.1.4.11]
- Gnas (101834728): guanine nucleotide-binding protein G(s) subunit alpha [K04632]
- Itpkb (101834744): inositol-trisphosphate 3-kinase B [K00911; EC 2.7.1.127]
- Itpka (101834939): LOW QUALITY PROTEIN: inositol-trisphosphate 3-kinase A [K00911; EC 2.7.1.127]
- Cacna1i (101835044): voltage-dependent T-type calcium channel subunit alpha-1I isoform X2 [K04856]
- Lhcgr (101835084): lutropin-choriogonadotropic hormone receptor isoform X1 [K04248]
- Fgf6 (101835364): fibroblast growth factor 6 [K04358]
- Sln (101835409): sarcolipin [K22642]
- 101835411: 5-hydroxytryptamine receptor 5 [K04161]
- Gdnf (101835435): glial cell line-derived neurotrophic factor isoform X2 [K05452]
- Ptk2b (101835508): protein-tyrosine kinase 2-beta isoform X1 [K05871; EC 2.7.10.2]
- Fgf23 (101835630): fibroblast growth factor 23 [K22428]
- Mylk2 (101835727): myosin light chain kinase 2, skeletal/cardiac muscle [K00907; EC 2.7.11.18]
- Cacna1s (101835763): voltage-dependent L-type calcium channel subunit alpha-1S isoform X1 [K04857]
- Flt4 (101835846): vascular endothelial growth factor receptor 3 [K05097; EC 2.7.10.1]
- Pdgfb (101835912): platelet-derived growth factor subunit B isoform X1 [K17386]
- Itpr2 (101835945): inositol 1,4,5-trisphosphate receptor type 2 isoform X1 [K04959]
- Ret (101835994): proto-oncogene tyrosine-protein kinase receptor Ret [K05126; EC 2.7.10.1]
- Htr4 (101836030): 5-hydroxytryptamine receptor 4 isoform X1 [K04160]
- Htr2b (101836394): 5-hydroxytryptamine receptor 2B [K04157]
- Mylk4 (101836507): myosin light chain kinase family member 4 isoform X1 [K00907; EC 2.7.11.18]
- Cacna1b (101836565): LOW QUALITY PROTEIN: voltage-dependent N-type calcium channel subunit alpha-1B [K04849]
- Adcy2 (101836580): adenylate cyclase type 2 isoform X2 [K08042; EC 4.6.1.1]
- Adrb2 (101836719): beta-2 adrenergic receptor [K04142]
- Tpcn2 (101836761): two pore calcium channel protein 2 isoform X2 [K14077]
- Itpr1 (101836776): inositol 1,4,5-trisphosphate receptor type 1 isoform X2 [K04958]
- Ptger1 (101837043): prostaglandin E2 receptor EP1 subtype isoform X1 [K04258]
- Fgfr2 (101837200): fibroblast growth factor receptor 2 isoform X1 [K05093; EC 2.7.10.1]
- Prkca (101837515): protein kinase C alpha type isoform X1 [K02677; EC 2.7.11.13]
- Fgf17 (101837518): fibroblast growth factor 17 isoform X1 [K04358]
- Mst1 (101837529): hepatocyte growth factor-like protein isoform X2 [K23441]
- Avpr1b (101837620): vasopressin V1b receptor [K04227]
- Bdkrb1 (101837673): B1 bradykinin receptor [K03915]
- Ptger3 (101837737): prostaglandin E2 receptor EP3 subtype isoform X1 [K04260]
- Fgf20 (101837923): fibroblast growth factor 20 [K04358]
- Bdkrb2 (101837939): B2 bradykinin receptor [K03916]
- Fgf19 (101838091): fibroblast growth factor 19 [K22603]
- Atp2b1 (101838198): plasma membrane calcium-transporting ATPase 1 isoform X1 [K05850; EC 7.2.2.10]
- Nos3 (101838293): nitric oxide synthase, endothelial [K13242; EC 1.14.13.39]
- Fgf4 (101838365): fibroblast growth factor 4 [K04358]
- Ppp3ca (101838431): serine/threonine-protein phosphatase 2B catalytic subunit alpha isoform isoform X1 [K04348; EC 3.1.3.16]
- Cacna1a (101838455): LOW QUALITY PROTEIN: voltage-dependent P/Q-type calcium channel subunit alpha-1A [K04344]
- Grin3b (101838616): glutamate receptor ionotropic, NMDA 3B [K05214]
- Fgf3 (101838622): fibroblast growth factor 3 [K04358]
- Cacna1g (101838668): LOW QUALITY PROTEIN: voltage-dependent T-type calcium channel subunit alpha-1G [K04854]
- Itpr3 (101838704): inositol 1,4,5-trisphosphate receptor type 3 isoform X1 [K04960]
- Egfr (101838749): epidermal growth factor receptor isoform X2 [K04361; EC 2.7.10.1]
- Fgf10 (101838888): fibroblast growth factor 10 [K04358]
- Gna15 (101839158): guanine nucleotide-binding protein subunit alpha-15 isoform X1 [K04637]
- Phka1 (101839230): phosphorylase b kinase regulatory subunit alpha, skeletal muscle isoform isoform X1 [K07190]
- Adcy7 (101839314): adenylate cyclase type 7 isoform X2 [K08047; EC 4.6.1.1]
- Gna11 (101839416): guanine nucleotide-binding protein subunit alpha-11 [K04635]
- Ntrk2 (101839587): BDNF/NT-3 growth factors receptor isoform X1 [K04360; EC 2.7.10.1]
- Tacr2 (101839819): substance-K receptor [K04223]
- Vegfa (101839822): vascular endothelial growth factor A precursor [K05448]
- Phkg1 (101840125): phosphorylase b kinase gamma catalytic chain, skeletal muscle/heart isoform isoform X1 [K00871; EC 2.7.11.19]
- 101840179: calmodulin-like protein 3 [K02183]
- Pdgfrb (101840188): platelet-derived growth factor receptor beta [K05089; EC 2.7.10.1]
- Ppp3cb (101840210): serine/threonine-protein phosphatase 2B catalytic subunit beta isoform isoform X1 [K04348; EC 3.1.3.16]
- 101840244: type-1A angiotensin II receptor [K04166]
- Sphk2 (101840320): sphingosine kinase 2 [K04718; EC 2.7.1.91]
- P2rx4 (101840398): P2X purinoceptor 4 [K05218]
- 101840457: calmodulin-4 [K02183]
- Grm5 (101840496): metabotropic glutamate receptor 5 isoform X1 [K04604]
- P2rx7 (101840681): P2X purinoceptor 7 isoform X1 [K05220]
- Flt1 (101840690): vascular endothelial growth factor receptor 1 [K05096; EC 2.7.10.1]
- Ryr1 (101840708): LOW QUALITY PROTEIN: ryanodine receptor 1 [K04961]
- Stim2 (101840724): LOW QUALITY PROTEIN: stromal interaction molecule 2 [K18196]
- Ltb4r2 (101840764): leukotriene B4 receptor 2 [K04297]
- Atp2b3 (101840779): plasma membrane calcium-transporting ATPase 3 isoform X5 [K05850; EC 7.2.2.10]
- Tacr3 (101840845): neuromedin-K receptor [K04224]
- Prkaca (101840885): cAMP-dependent protein kinase catalytic subunit alpha isoform X1 [K04345; EC 2.7.11.11]
- Tpcn1 (101841015): two pore calcium channel protein 1 isoform X1 [K16896]
- Camk4 (101841141): calcium/calmodulin-dependent protein kinase type IV isoform X2 [K05869; EC 2.7.11.17]
- Atp2a2 (101841211): sarcoplasmic/endoplasmic reticulum calcium ATPase 2 [K05853; EC 7.2.2.10]
- Camk2a (101841273): calcium/calmodulin-dependent protein kinase type II subunit alpha isoform X1 [K04515; EC 2.7.11.17]
- Prkacb (101841299): cAMP-dependent protein kinase catalytic subunit beta isoform X1 [K04345; EC 2.7.11.11]
- Fgf22 (101841394): fibroblast growth factor 22 isoform X2 [K04358]
- Adcy4 (101841504): adenylate cyclase type 4 [K08044; EC 4.6.1.1]
- Cckar (101841605): cholecystokinin receptor type A [K04194]
- Ryr2 (101841801): ryanodine receptor 2 isoform X1 [K04962]
- Camk1d (101841832): calcium/calmodulin-dependent protein kinase type 1D isoform X1 [K08794; EC 2.7.11.17]
- Plcb2 (101842030): 1-phosphatidylinositol 4,5-bisphosphate phosphodiesterase beta-2 isoform X1 [K05858; EC 3.1.4.11]
- Htr7 (101842111): 5-hydroxytryptamine receptor 7 [K04163]
- Fgf21 (101842115): fibroblast growth factor 21 [K22429]
- Slc8a3 (101842252): sodium/calcium exchanger 3 isoform X2 [K05849]
- P2rx3 (101842305): P2X purinoceptor 3 isoform X1 [K05217]
- P2rx2 (101842393): P2X purinoceptor 2 [K05216]
- Fgfr1 (101842486): fibroblast growth factor receptor 1 isoform X2 [K04362; EC 2.7.10.1]
- Adcy9 (101842546): adenylate cyclase type 9 isoform X2 [K08049; EC 4.6.1.1]
- Cacna1h (101842724): voltage-dependent T-type calcium channel subunit alpha-1H isoform X1 [K04855]
- Ntsr1 (101842879): neurotensin receptor type 1 [K04211]
- Tbxa2r (101843090): thromboxane A2 receptor [K04264]
- Mcoln2 (101843249): mucolipin-2 isoform X2 [K04993]
- Pde1c (101843288): calcium/calmodulin-dependent 3',5'-cyclic nucleotide phosphodiesterase 1C isoform X1 [K13755; EC 3.1.4.17]
- Mylk3 (101843459): myosin light chain kinase 3 isoform X2 [K00907; EC 2.7.11.18]
- Ntrk3 (101843505): NT-3 growth factor receptor isoform X1 [K05101; EC 2.7.10.1]
- Ntrk1 (101843619): high affinity nerve growth factor receptor isoform X1 [K03176; EC 2.7.10.1]
- Cxcr4 (101843789): C-X-C chemokine receptor type 4 isoform X1 [K04189]
- Adra1b (101843941): alpha-1B adrenergic receptor [K04136]
- Drd1 (101843956): D(1A) dopamine receptor [K04144]
- Phkb (101844140): phosphorylase b kinase regulatory subunit beta isoform X1 [K07190]
- Chrm2 (101844151): muscarinic acetylcholine receptor M2 [K04130]
- F2r (101844170): proteinase-activated receptor 1 [K03914]
- 101844194: thyrotropin-releasing hormone receptor [K04282]
- P2rx6 (101844204): P2X purinoceptor 6 isoform X1 [K05221]
- Kdr (101844417): vascular endothelial growth factor receptor 2 [K05098; EC 2.7.10.1]
- Chrna7 (101844432): neuronal acetylcholine receptor subunit alpha-7 isoform X1 [K04809]
- Hrh2 (101844473): histamine H2 receptor isoform X1 [K04150]
- Adcy3 (101844476): LOW QUALITY PROTEIN: adenylate cyclase type 3 [K08043; EC 4.6.1.1]
- Pln (101844657): cardiac phospholamban [K05852]
- Nfatc1 (101844781): nuclear factor of activated T-cells, cytoplasmic 1 isoform X1 [K04446]
- Erln (106021131): small integral membrane protein 6 isoform X1 [K26468]
- Mrln (106021191): myoregulin [K22643]
- 106021192: ADP/ATP translocase 2 [K05863]
- 106021596: fibroblast growth factor 8-like [K04358]
- Ppp3r2 (106021831): calcineurin subunit B type 2 [K06268]
- Htr2c (106022163): 5-hydroxytryptamine receptor 2C [K04157]
- Trdn (106023025): triadin [K23449]
- Vdac1 (106023283): voltage-dependent anion-selective channel protein 1 [K05862]
- Ngf (110342135): beta-nerve growth factor [K02582]
- Slc25a5 (110343395): ADP/ATP translocase 2 [K05863]
- Hrh1 (121132724): LOW QUALITY PROTEIN: histamine H1 receptor [K04149]
- 121134132: ADP/ATP translocase 2-like [K05863]
- 121134224: ADP/ATP translocase 2-like [K05863]
- Ppp3r1 (121134668): calcineurin subunit B type 1 isoform X1 [K06268]
- Calml6 (121135759): calmodulin-like protein 6 [K02183]
- 121136402: LOW QUALITY PROTEIN: plasma membrane calcium-transporting ATPase 4-like [K05850; EC 7.2.2.10]
- 121136988: calmodulin-alpha-like [K02183]
- 121138665: plasma membrane calcium-transporting ATPase 4 isoform X1 [K05850; EC 7.2.2.10]
- 121140901: ADP/ATP translocase 1-like [K05863]
- Avpr1a (121143268): vasopressin V1a receptor [K04226]

[Compounds on the reference map, across all species]
ATP; NADH; Calcium cation; Diacylglycerol; 3',5'-Cyclic AMP; D-myo-Inositol 1,4,5-trisphosphate; Sodium cation; Sphingosine 1-phosphate; 1-Phosphatidyl-1D-myo-inositol 3,5-bisphosphate; Cyclic ADP-ribose; Nicotinic acid adenine dinucleotide phosphate

[Related pathways]
- MAPK signaling pathway; Phosphatidylinositol signaling system; Apoptosis; Long-term potentiation; Long-term depression
